Entner-Doudoroff pathway in Aminobacter aminovorans KCTC 2477

Genome GCF_001605015.1 (Alphaproteobacteria); 1 of 1 orthologous groups present.

- Eda, 2-keto-3-deoxy-6-phosphogluconate aldolase (COG0800; EC 4.1.2.14): AA2016_RS03575 (WP_067955663.1, 211 aa), AA2016_RS10220 (WP_067958411.1, 213 aa), AA2016_RS24630 (WP_067964767.1, 216 aa)
  2-dehydro-3-deoxy-6-phospho-D-gluconate = D-glyceraldehyde 3-phosphate + pyruvate
